Glyoxylate cycle in Falsiroseomonas stagni DSM 19981

Class: Carbohydrate metabolism. Proteins placed by automatic annotation (unreviewed entries).

Sub-pathway: (S)-malate from isocitrate
Step 2 of 2: malate synthase (EC 2.3.3.9). Genes: glcB (SAMN02745775_12123, A0A1I4F3E8)
  glyoxylate + acetyl-CoA + H2O = (S)-malate + CoA + H(+) [RHEA:18181]
